Organism: Maribacter vaceletii. Proteins placed by automatic annotation (unreviewed entries).

Sub-pathway: sirohydrochlorin from precorrin-2
Step 1 of 1: precorrin-2 dehydrogenase (EC 1.3.1.76). Genes: CLV91_0352 (A0A495EEG4)
  precorrin-2 + NAD(+) = sirohydrochlorin + NADH + 2 H(+) [RHEA:15613]

Pathway: siroheme biosynthesis (porphyrin-containing compound metabolism) in Maribacter vaceletii.
